Valine, leucine, and isoleucine metabolism in Cellulosilyticum lentocellum DSM 5427
Subsystem of AGORA2 Cellulosilyticum lentocellum DSM 5427, a genome-scale metabolic model of Cellulosilyticum lentocellum DSM 5427, version 2.01. It holds 21 reactions and 15 genes.

- (R)-2,3-Dihydroxy-3-methylpentanoate + NADP+ <=> (R)-3-Hydroxy-3-methyl-2-oxopentanoate + H+ + NADPH in the cytosol. (R)-2,3-Dihydroxy-3-methylpentanoate:NADP+ oxidoreductase (EC 1.1.1.86), encoded by g.2732.peg.1558 or g.2732.peg.1558. MetaNetX MNXR83171.
- (S)-2-Aceto-2-hydroxybutanoate <=> (R)-3-Hydroxy-3-methyl-2-oxopentanoate in the cytosol. (S)-2-Aceto-2-hydroxybutanoate isomerase (EC 1.1.1.86, 5.4.99.3), encoded by g.2732.peg.1558 or g.2732.peg.1558. MetaNetX MNXR76597.
- (R)-2,3-Dihydroxy-3-methylbutanoate => 3-methyl-2-oxobutanoate + H2O in the cytosol. dihydroxy-acid dehydratase (2,3-dihydroxy-3-methylbutanoate) (EC 4.2.1.9), encoded by g.2732.peg.1738. MetaNetX MNXR68691.
- 3-Carboxy-3-hydroxy-4-methylpentanoate + CoA + H+ <=> 3-methyl-2-oxobutanoate + Acetyl-CoA + H2O in the cytosol. 3-methyl-2-oxobutanoate synthase (EC 2.3.3.13, 4.1.3.12), encoded by g.2732.peg.2919 or g.2732.peg.1729 or g.2732.peg.1294. MetaNetX MNXR3135.
- 2-Oxoglutarate + L-valine <=> 3-methyl-2-oxobutanoate + L-glutamate in the cytosol. Valine Transaminase (EC 2.6.1.42, 2.6.1.6), encoded by g.2732.peg.1128. KEGG R01214; MetaNetX MNXR96230.
- 2-Oxoglutarate + L-isoleucine <=> 3-methyl-2-oxopentanoate + L-glutamate in the cytosol. Isoleucine Transaminase (EC 2.6.1.42), encoded by g.2732.peg.1128. Rhea 24804; KEGG R02199; MetaNetX MNXR96228.
- 3-methyl-2-oxopentanoate + CoA + NAD+ => 2-methylbutanoyl-CoA(4-) + CO2 + NADH in the cytosol. 2-oxoisovalerate dehydrogenase (acylating; 3-methyl-2-oxopentanoate) (EC 1.2.1.25), no gene assigned. MetaNetX MNXR79602.
- 2-Oxoglutarate + L-leucine <=> 4-methyl-2-oxopentanoate + L-glutamate in the cytosol. Leucine Transaminase (EC 2.6.1.42, 2.6.1.6, 2.6.1.67), encoded by g.2732.peg.1128. Rhea 18324; KEGG R01090; MetaNetX MNXR96229.
- 4-methyl-2-oxopentanoate + CoA + NAD+ <=> CO2 + Isovaleryl-CoA + NADH in the cytosol. 2-oxoisovalerate dehydrogenase (acylating; 4-methyl-2-oxopentaoate) (EC 1.2.1.25), no gene assigned. MetaNetX MNXR3955.
- (R)-2,3-Dihydroxy-3-methylpentanoate => 3-methyl-2-oxopentanoate + H2O in the cytosol. Dihydroxy-acid dehydratase (2,3-dihydroxy-3-methylpentanoate) (EC 4.2.1.9), encoded by g.2732.peg.1738. MetaNetX MNXR79704.
- 3-Carboxy-2-hydroxy-4-methylpentanoate + NAD+ <=> 3-Carboxy-4-methyl-2-oxopentanoate + H+ + NADH in the cytosol. 3-isopropylmalate dehydrogenase (EC 1.1.1.85), encoded by (g.2732.peg.1323 or g.2732.peg.1996) or (g.2732.peg.1996 or g.2732.peg.1323). MetaNetX MNXR3132.
- 3-Carboxy-4-methyl-2-oxopentanoate + H+ => 4-methyl-2-oxopentanoate + CO2 in the cytosol. 2-Oxo-4-methyl-3-carboxypentanoate decarboxylation (EC 1.1.1.85), encoded by g.2732.peg.1323 or g.2732.peg.1996. MetaNetX MNXR3962.
- 3-Carboxy-2-hydroxy-4-methylpentanoate <=> 2-Isopropylmaleate + H2O in the cytosol. 3-isopropylmalate dehydratase (EC 4.2.1.33), encoded by g.2732.peg.1160 or (g.2732.peg.1005 or g.2732.peg.1139) or (g.2732.peg.1160 and (g.2732.peg.1139 or g.2732.peg.1005)). MetaNetX MNXR3134.
- 2-Isopropylmaleate + H2O <=> 3-Carboxy-3-hydroxy-4-methylpentanoate in the cytosol. 2-isopropylmalate hydratase (EC 4.2.1.33), encoded by g.2732.peg.1160 or (g.2732.peg.1139 or g.2732.peg.1005) or (g.2732.peg.1160 and (g.2732.peg.1139 or g.2732.peg.1005)). MetaNetX MNXR3133.
- (R)-2,3-Dihydroxy-3-methylbutanoate + NADP+ <=> (S)-2-Acetolactate + H+ + NADPH in the cytosol. ketol-acid reductoisomerase (2,3-dihydroxy-3-methylbutanoate) (EC 1.1.1.86), encoded by g.2732.peg.1558 or g.2732.peg.1558. MetaNetX MNXR69294.
- (S)-2-Acetolactate + Thiamine diphosphate <=> Hydroxy ethyl Thiamin diphosphate + Pyruvate in the cytosol. 2-Acetolactate pyruvate-lyase (carboxylating) (EC 2.2.1.6), encoded by (g.2732.peg.1712 or g.2732.peg.1374) and g.2732.peg.1869. MetaNetX MNXR70454.
- 2-Oxobutanoate + Hydroxy ethyl Thiamin diphosphate <=> (S)-2-Aceto-2-hydroxybutanoate + Thiamine diphosphate in the cytosol. (S)-2-Aceto-2-hydroxybutanoate pyruvate-lyase (carboxylating) (EC 2.2.1.6), encoded by (g.2732.peg.1374 or g.2732.peg.1712) and g.2732.peg.1869. MetaNetX MNXR79679.
- H+ + Pyruvate + Thiamine diphosphate => CO2 + Hydroxy ethyl Thiamin diphosphate in the cytosol. pyruvatethiamin diphosphate acetaldehydetransferase (EC 2.2.1.6), encoded by g.2732.peg.1869 and (g.2732.peg.1374 or g.2732.peg.1712). MetaNetX MNXR73600.
- (S)-2-Acetolactate <=> 2-Oxo-3-hydroxyisovalerate in the cytosol. (S)-2-Acetolactate isomerase (EC 5.4.99.3, 1.1.1.86), encoded by g.2732.peg.1558. MetaNetX MNXR74397.
- (R)-2,3-Dihydroxy-3-methylbutanoate + NADP+ <=> 2-Oxo-3-hydroxyisovalerate + H+ + NADPH in the cytosol. ketol-acid reductoisomerase (2,3-dihydroxy-3-methylbutanoate) (EC 1.1.1.86), encoded by g.2732.peg.1558 or g.2732.peg.1558. MetaNetX MNXR74267.
- H+ + (S)-methylmalonyl-CoA(5-) => CO2 + Propanoyl-CoA in the cytosol. Methylmalonyl Coenzyme A Decarboxylase (EC 4.1.1.9), encoded by g.2732.peg.1819. MetaNetX MNXR74464.